# Viral carcinogenesis - Symphalangus syndactylus (siamang)
KEGG pathway ssyn05203
Organism: Symphalangus syndactylus (siamang) (Eukaryotes > Animals > Mammals > Primates)
Genes are placed on KEGG's reference pathway by orthology. The organism may not use every step.
Class: Human Diseases > Cancer: overview

There is a strong association between viruses and the development of human malignancies. We now know that at least six human viruses, Epstein-Barr virus (EBV), hepatitis B virus (HBV), hepatitis C virus (HCV), human papilloma virus (HPV), human T-cell lymphotropic virus (HTLV-1) and Kaposi's associated sarcoma virus (KSHV) contribute to 10-15% of the cancers worldwide. Via expression of many potent oncoproteins, these tumor viruses promote an aberrant cell-proliferation via modulating cellular cell-signaling pathways and escape from cellular defense system such as blocking apoptosis. Human tumor virus oncoproteins can also disrupt pathways that are necessary for the maintenance of the integrity of host cellular genome. Viruses that encode such activities can contribute to initiation as well as progression of human cancers.

Interactions and regulation (reference wiring, genes placed by orthology)
* Key: -> activation, -| inhibition, => induced expression, =| repressed expression, --- binding, -+- dissociation, ..> indirect effect, -/- lost interaction, ... state change.
* MDM2 -| TP53
* CREBBP/EP300 -| TP53
* PSMC1 -| RB1

Genes
* 129466482: LOW QUALITY PROTEIN: pyruvate kinase PKM-like [K00873; EC 2.7.1.40]
* PKM (129482300): (RefSeq) LOW QUALITY PROTEIN: pyruvate kinase PKM [K00873; EC 2.7.1.40]
* PIK3CD (129472333): (RefSeq) phosphatidylinositol 4,5-bisphosphate 3-kinase catalytic subunit delta isoform isoform X3 [K00922; EC 2.7.1.153]
* PIK3CB (129491246): (RefSeq) phosphatidylinositol 4,5-bisphosphate 3-kinase catalytic subunit beta isoform isoform X1 [K00922; EC 2.7.1.153]
* PIK3CA (134733102): (RefSeq) phosphatidylinositol 4,5-bisphosphate 3-kinase catalytic subunit alpha isoform isoform X1 [K00922; EC 2.7.1.153]
* CDK1 (129480527): cyclin-dependent kinase 1 [K02087; EC 2.7.11.22, 2.7.11.23]
* CDK4 (129465288): cyclin-dependent kinase 4 [K02089; EC 2.7.11.22]
* CDK6 (129479499): cyclin-dependent kinase 6 [K02091; EC 2.7.11.22]
* ATP6V0D2 (129485837): V-type H+-transporting ATPase subunit d [K02146]
* ATP6V0D1 (129492984): V-type H+-transporting ATPase subunit d [K02146]
* BAD (129460822): Bcl-2-antagonist of cell death [K02158]
* BAX (129459988): apoptosis regulator BAX [K02159]
* CASP3 (129481304): caspase 3 [K02187; EC 3.4.22.56]
* CDK2 (129465933): cyclin-dependent kinase 2 [K02206; EC 2.7.11.22]
* CHEK1 (129479838): serine/threonine-protein kinase CHEK1 [K02216; EC 2.7.11.1]
* POLB (129491551): DNA polymerase beta [K02330; EC 2.7.7.7, 4.2.99.-]
* NFKB1 (129492054): nuclear factor NF-kappa-B p105 subunit [K02580]
* PIK3R2 (129460949): (RefSeq) phosphatidylinositol 3-kinase regulatory subunit beta [K02649]
* PIK3R1 (129467232): (RefSeq) phosphatidylinositol 3-kinase regulatory subunit alpha isoform X1 [K02649]
* PIK3R3 (129469116): (RefSeq) phosphatidylinositol 3-kinase regulatory subunit gamma isoform X1 [K02649]
* HRAS (129471483): (RefSeq) GTPase HRas isoform X2 [K02833]
* PSMC1 (129487548): 26S proteasome regulatory subunit T2 [K03062]
* TBPL1 (129473737): transcription initiation factor TFIID TATA-box-binding protein [K03120]
* TBP (129477305): transcription initiation factor TFIID TATA-box-binding protein [K03120]
* TBPL2 (129487854): transcription initiation factor TFIID TATA-box-binding protein [K03120]
* GTF2A2 (129482454): transcription initiation factor TFIIA small subunit [K03123]
* GTF2B (134734069): transcription initiation factor TFIIB [K03124]
* GTF2E1 (129471049): transcription initiation factor TFIIE subunit alpha [K03136]
* GTF2E2 (129491473): transcription initiation factor TFIIE subunit beta [K03137]
* GTF2H1 (129484341): transcription initiation factor TFIIH subunit 1 [K03141]
* GTF2H2 (129468218): transcription initiation factor TFIIH subunit 2 [K03142]
* GTF2H3 (129460334): transcription initiation factor TFIIH subunit 3 [K03143]
* GTF2H4 (129473083): transcription initiation factor TFIIH subunit 4 [K03144]
* LTBR (129483491): lymphotoxin beta receptor TNFR superfamily member 3 [K03159]
* TRADD (129492987): tumor necrosis factor receptor type 1-associated DEATH domain protein [K03171]
* TRAF1 (129478948): TNF receptor-associated factor 1 [K03172]
* TRAF2 (129478662): TNF receptor-associated factor 2 [K03173; EC 2.3.2.27]
* TRAF3 (129487417): TNF receptor-associated factor 3 [K03174]
* CDC20 (129469189): cell division cycle 20, cofactor of APC complex [K03363]
* 129464667: F-box and leucine-rich repeat protein 1 (S-phase kinase-associated protein 2) [K03875]
* 129464923: F-box and leucine-rich repeat protein 1 (S-phase kinase-associated protein 2) [K03875]
* C3 (129461217): (RefSeq) complement C3 [K03990]
* CCR3 (129491017): C-C chemokine receptor type 3 [K04178]
* CCR4 (129485447): C-C chemokine receptor type 4 [K04179]
* CCR5 (129483072): C-C chemokine receptor type 5 [K04180]
* CCR8 (129484379): C-C chemokine receptor type 8 [K04183]
* PRKACA (129460390): protein kinase A [K04345; EC 2.7.11.11]
* PRKACG (129490466): protein kinase A [K04345; EC 2.7.11.11]
* PRKACB (134733693): protein kinase A [K04345; EC 2.7.11.11]
* GRB2 (129461542): (RefSeq) growth factor receptor-bound protein 2 isoform X1 [K04364]
* MAPK1 (129467682): mitogen-activated protein kinase 1/3 [K04371; EC 2.7.11.24]
* MAPK3 (129492526): mitogen-activated protein kinase 1/3 [K04371; EC 2.7.11.24]
* ATF4 (129467650): cyclic AMP-dependent transcription factor ATF-4 [K04374]
* 129488401: cyclic AMP-dependent transcription factor ATF-4 [K04374]
* SRF (129473025): serum response factor [K04378]
* RAC1 (129489573): (RefSeq) ras-related C3 botulinum toxin substrate 1 isoform X2 [K04392]
* CDC42 (129471885): (RefSeq) cell division control protein 42 homolog isoform X2 [K04393]
* CASP8 (129488275): caspase 8 [K04398; EC 3.4.22.61]
* MAPKAPK2 (129458135): mitogen-activated protein kinase-activated protein kinase 2 [K04443; EC 2.7.11.1]
* JUN (129458421): transcription factor AP-1 [K04448]
* ATF2 (129488074): cyclic AMP-dependent transcription factor ATF-2 [K04450]
* TP53 (129469721): tumor protein p53 [K04451]
* NFKB2 (129466872): nuclear factor of kappa light polypeptide gene enhancer in B-cells 2 [K04469]
* CREBBP (129462673): E1A/CREB-binding protein [K04498; EC 2.3.1.48]
* EP300 (129467881): E1A/CREB-binding protein [K04498; EC 2.3.1.48]
* CCND1 (129478909): G1/S-specific cyclin-D1 [K04503]
* 129469989: transforming protein RhoA-like isoform X2 [K04513]
* RHOA (129481984): (RefSeq) transforming protein RhoA isoform X1 [K04513]
* RBL1 (129474165): retinoblastoma-like protein 1 [K04681]
* CDKN2B (129490315): cyclin-dependent kinase inhibitor 2B [K04685]
* STAT3 (129469416): signal transducer and activator of transcription 3 [K04692]
* IRF9 (129489316): interferon regulatory factor 9 [K04693]
* NFKBIA (129489215): (RefSeq) NF-kappa-B inhibitor alpha [K04734]
* RELA (129469920): transcription factor p65 [K04735]
* IL6ST (129467716): interleukin 6 signal transducer [K05060]
* IRF3 (129459934): (RefSeq) interferon regulatory factor 3 isoform X1 [K05411]
* ACTN4 (129466918): (RefSeq) alpha-actinin-4 isoform X2 [K05699]
* ACTN1 (129487738): (RefSeq) alpha-actinin-1 isoform X1 [K05699]
* SRC (129474246): (RefSeq) proto-oncogene tyrosine-protein kinase Src isoform X1 [K05704; EC 2.7.10.2]
* PXN (129459878): paxillin [K05760]
* GSN (129478940): gelsolin [K05768]
* SCIN (129479447): gelsolin [K05768]
* LYN (129486443): (RefSeq) tyrosine-protein kinase Lyn isoform X2 [K05854; EC 2.7.10.2]
* SYK (129479224): spleen tyrosine kinase [K05855; EC 2.7.10.2]
* CREB1 (129488339): cyclic AMP-responsive element-binding protein 1 [K05870]
* RBPJ (129465051): recombining binding protein suppressor of hairless [K06053]
* RBPJL (129474110): recombining binding protein suppressor of hairless [K06053]
* KAT2A (129469971): histone acetyltransferase [K06062; EC 2.3.1.48]
* 129474889: histone acetyltransferase [K06062; EC 2.3.1.48]
* KAT2B (129486384): histone acetyltransferase [K06062; EC 2.3.1.48]
* SNW1 (129487606): SNW domain-containing protein 1 [K06063]
* HDAC1 (129469201): histone deacetylase 1/2 [K06067; EC 3.5.1.98]
* HDAC2 (129472335): histone deacetylase 1/2 [K06067; EC 3.5.1.98]
* RB1 (129464058): retinoblastoma-associated protein [K06618]
* 129490314: cyclin-dependent kinase inhibitor 2A [K06621]
* CDKN1B (129483341): cyclin-dependent kinase inhibitor 1B [K06624]
* CDKN1A (129473287): cyclin-dependent kinase inhibitor 1A [K06625]
* CCNE1 (129460038): G1/S-specific cyclin-E1 [K06626]
* CCNE2 (129486620): G1/S-specific cyclin-E1 [K06626]
* CCNA1 (129463584): cyclin-A [K06627]
* CCNA2 (129480665): cyclin-A [K06627]
* YWHAE (129469576): 14-3-3 protein epsilon [K06630]
* MDM2 (129461020): (RefSeq) E3 ubiquitin-protein ligase Mdm2 isoform X2 [K06643; EC 2.3.2.27]
* MAD1L1 (129472566): mitotic spindle assembly checkpoint protein MAD1 [K06679]
* 129473036: MHC class I antigen [K06751]
* 129473817: MHC class I antigen [K06751]
* 129473821: MHC class I antigen [K06751]
* 129473822: MHC class I antigen [K06751]
* 129473824: MHC class I antigen [K06751]
* 129473827: MHC class I antigen [K06751]
* IKBKG (129476172): inhibitor of nuclear factor kappa-B kinase subunit gamma [K07210]
* KRAS (129483245): (RefSeq) GTPase KRas [K07827]
* NRAS (134734188): (RefSeq) GTPase NRas [K07828]
* RASA2 (129491214): Ras GTPase-activating protein 2 [K08053]
* HPN (129460962): hepsin [K08665; EC 3.4.21.106]
* CREB5 (129490105): cyclic AMP-responsive element-binding protein 5 [K09047]
* CREB3L3 (129465340): cyclic AMP-responsive element-binding protein 3 [K09048]
* CREB3L1 (129483878): cyclic AMP-responsive element-binding protein 3 [K09048]
* CREB3L2 (129485054): cyclic AMP-responsive element-binding protein 3 [K09048]
* CREB3 (129490185): cyclic AMP-responsive element-binding protein 3 [K09048]
* CREB3L4 (134734346): cyclic AMP-responsive element-binding protein 3 [K09048]
* ATF6B (129473322): cyclic AMP-dependent transcription factor ATF-6 beta [K09049]
* REL (129462615): c-Rel proto-oncogene protein [K09254]
* IRF7 (129471468): interferon regulatory factor 7 [K09447]
* DNAJA3 (129462684): DnaJ homolog subfamily A member 3 [K09504]
* TRAF5 (129458211): TNF receptor-associated factor 5 [K09849]
* PMAIP1 (129492317): phorbol-12-myristate-13-acetate-induced protein 1 [K10131]
* CCND2 (129483515): G1/S-specific cyclin-D2 [K10151]
* CCND3 (129473618): G1/S-specific cyclin-D3 [K10152]
* UBE3A (129482509): ubiquitin-protein ligase E3 A [K10587; EC 2.3.2.26]
* DDB1 (129482663): DNA damage-binding protein 1 [K10610]
* UBR4 (129472538): E3 ubiquitin-protein ligase UBR4 [K10691; EC 2.3.2.27]
* JAK1 (129458731): Janus kinase 1 [K11217; EC 2.7.10.2]
* JAK3 (129460841): Janus kinase 3 [K11218; EC 2.7.10.2]
* STAT5A (129469972): signal transducer and activator of transcription 5A [K11223]
* STAT5B (129469974): signal transducer and activator of transcription 5B [K11224]
* H2BC26 (129458142): histone H2B [K11252]
* 129458143: histone H2B [K11252]
* 129473164: histone H2B [K11252]
* 129473370: histone H2B [K11252]
* H2BC5 (129473371): histone H2B [K11252]
* 129473372: histone H2B [K11252]
* H2BC3 (129473373): histone H2B [K11252]
* 129473374: histone H2B [K11252]
* 129473443: histone H2B [K11252]
* H2BC17 (129473558): histone H2B [K11252]
* 129473577: histone H2B [K11252]
* 129473578: histone H2B [K11252]
* 129473579: histone H2B [K11252]
* 129473580: histone H2B [K11252]
* H2BC11 (129473588): histone H2B [K11252]
* H2BC1 (129473606): histone H2B [K11252]
* 129476184: histone H2B [K11252]
* H2BK1 (129485226): histone H2B [K11252]
* H2BC18 (134733884): histone H2B [K11252]
* H2BC21 (134733886): histone H2B [K11252]
* H4C16 (129483322): histone H4 [K11254]
* 134734279: histone H4 [K11254]
* 134734280: histone H4 [K11254]
* HDAC3 (129486253): histone deacetylase 3 [K11404; EC 3.5.1.98]
* HDAC8 (129476113): histone deacetylase 8 [K11405; EC 3.5.1.98]
* HDAC5 (129469531): histone deacetylase 4/5 [K11406; EC 3.5.1.98]
* HDAC4 (129488651): histone deacetylase 4/5 [K11406; EC 3.5.1.98]
* HDAC6 (129475773): (RefSeq) histone deacetylase 6 isoform X1 [K11407; EC 3.5.1.98]
* HDAC7 (129491168): histone deacetylase 7 [K11408; EC 3.5.1.98]
* HDAC9 (129479425): histone deacetylase 9 [K11409; EC 3.5.1.98]
* HDAC11 (129471316): histone deacetylase 11 [K11418; EC 3.5.1.98]
* DDX3X (129475446): ATP-dependent RNA helicase DDX3X [K11594; EC 5.6.2.7]
* USP7 (129461597): ubiquitin carboxyl-terminal hydrolase 7 [K11838; EC 3.4.19.12]
* DLG1 (134733200): disks large protein 1 [K12076]
* EGR2 (129480542): early growth response protein 2 [K12496]
* EGR3 (129491393): early growth response protein 3 [K12497]
* HNRNPK (129479270): heterogeneous nuclear ribonucleoprotein K [K12886]
* BAK1 (129473785): Bcl-2 homologous antagonist/killer [K14021]
* 129487453: voltage-dependent anion channel protein 3 [K15041]
* VDAC3 (129491558): voltage-dependent anion channel protein 3 [K15041]
* VAC14 (129492742): vacuole morphology and inheritance protein 14 [K15305]
* RANBP1 (129468288): Ran-binding protein 1 [K15306]
* SP100 (129488543): nuclear body protein Sp100 [K15413]
* SND1 (129484966): staphylococcal nuclease domain-containing protein 1 [K15979]
* SCRIB (129486910): protein scribble [K16175]
* EIF2AK2 (129461573): eukaryotic translation initiation factor 2-alpha kinase 2 [K16195; EC 2.7.11.1]
* YWHAQ (129467609): 14-3-3 protein beta/theta/zeta [K16197]
* YWHAB (129474759): 14-3-3 protein beta/theta/zeta [K16197]
* 129476322: 14-3-3 protein beta/theta/zeta [K16197]
* YWHAZ (129486672): 14-3-3 protein beta/theta/zeta [K16197]
* 129486761: 14-3-3 protein beta/theta/zeta [K16197]
* YWHAH (129467263): 14-3-3 protein gamma/eta [K16198]
* YWHAG (129489727): 14-3-3 protein gamma/eta [K16198]
* RBL2 (129492517): retinoblastoma-like protein 2 [K16332]
* HDAC10 (129468567): histone deacetylase 10 [K18671; EC 3.5.1.98]
